Organism: Streptomyces glebosus. Proteins placed by automatic annotation (unreviewed entries).

Sub-pathway: L-threonine from L-aspartate
Step 1 of 5: aspartate kinase (EC 2.7.2.4). Genes: Sgleb_37840 (A0A640SWF1)
  L-aspartate + ATP = 4-phospho-L-aspartate + ADP [RHEA:23776]
Step 2 of 5: aspartate-semialdehyde dehydrogenase (EC 1.2.1.11). Genes: asd_1 (Sgleb_37850, A0A640SXG6), asd_2 (Sgleb_49740, A0A640SZQ4)
  L-aspartate 4-semialdehyde + phosphate + NADP(+) = 4-phospho-L-aspartate + NADPH + H(+) [RHEA:24284]
Step 3 of 5: homoserine dehydrogenase (EC 1.1.1.3). Genes: Sgleb_24000 (A0A640SSD0)
  L-homoserine + NAD(+) = L-aspartate 4-semialdehyde + NADH + H(+) [RHEA:15757]
  L-homoserine + NADP(+) = L-aspartate 4-semialdehyde + NADPH + H(+) [RHEA:15761]
Step 4 of 5: homoserine kinase (EC 2.7.1.39). Genes: thrB (Sgleb_23980, A0A640SVN3)
  L-homoserine + ATP = O-phospho-L-homoserine + ADP + H(+) [RHEA:13985]
Step 5 of 5: threonine synthase (EC 4.2.3.1). Genes: Sgleb_23990 (A0A640SU09)
  O-phospho-L-homoserine + H2O = L-threonine + phosphate [RHEA:10840]

Pathway: L-threonine biosynthesis (amino-acid biosynthesis) in Streptomyces glebosus.
